Mycobacterium avium subsp. hominissuis mc2 2500
===============================================

Carbohydrate-active enzymes of this genome, by CAZy family (locus or protein name [GenBank protein]).
Taxonomy ID: 439334
Lineage: cellular organisms; Bacteria; Bacillati; Actinomycetota; Actinomycetes; Mycobacteriales; Mycobacteriaceae; Mycobacterium; Mycobacterium avium complex (MAC); Mycobacterium avium
Glycoside Hydrolases (GH) in 40 proteins; GlycosylTransferases (GT) in 55 proteins; Carbohydrate Esterases (CE) in 18 proteins; Carbohydrate-Binding Modules (CBM) in 5 proteins

GH3 (2): EX350_25090 [QBI70339.1]; EX350_25445 [QBI70402.1]
GH5 (2): EX350_13005 [QBI68314.2]; EX350_22285 [QBI69836.1]
GH6 (1): EX350_22325 [QBI69841.1]
GH13 (5): EX350_10695 [QBI67924.1]; EX350_15495 [QBI68739.1]; EX350_24605 (TreS) [QBI70245.1]; EX350_08330 (TreY) [QBI67518.1]; EX350_14760 [QBI68606.1]
GH15 (2): EX350_08935 [QBI67624.1]; EX350_14365 [QBI68542.1]
GH16 (2): EX350_11085 [QBI67990.1]; EX350_00135 [QBI66071.1]
GH38 (1): EX350_01915 [QBI66381.1]
GH57 (1): EX350_05105 [QBI66955.1]
GH65 (1): EX350_02775 [QBI66536.1]
GH76 (1): EX350_00485 [QBI66131.1]
GH77 (1): EX350_10260 (MalQ) [QBI67841.1]
GH92 (1): EX350_01675 [QBI66342.1]
GH172 (1): EX350_22125 [QBI69806.1]
GH176 (1): EX350_18030 [QBI69176.1]
GH178 (1): EX350_11105 [QBI67994.1]
GH183 (3): EX350_17980 [QBI70750.2]; EX350_21965 [QBI69780.1]; EX350_22295 [QBI69838.1]
GHnc (10): EX350_05405 [QBI70532.1]; EX350_17280 [QBI70739.1]; EX350_10795 [QBI70623.1]; EX350_20700 [QBI69558.1]; EX350_16265 [QBI70723.2]; EX350_14655 [QBI68591.1]; EX350_24110 (fragment) [QBI70864.1]; EX350_20170 [QBI69473.1]; EX350_15000 [QBI68647.1]; EX350_11120 [QBI67997.1]
GT1 (9): EX350_17440 (fragment) [QBI69075.1]; EX350_08095 [QBI67476.1]; EX350_06165 [QBI67132.1]; EX350_08115 [QBI67479.1]; EX350_06265 [QBI67151.1]; EX350_17435 (fragment) [QBI69074.1]; EX350_11155 [QBI68004.1]; EX350_08090 [QBI67475.1]; EX350_04535 [QBI66851.1]
GT2 (10): EX350_21470 [QBI69697.1]; EX350_08130 [QBI67482.1]; EX350_04080 [QBI66770.1]; EX350_11945 [QBI68128.1]; EX350_01410 [QBI66299.1]; EX350_02115 (MftF) [QBI66416.1]; EX350_22785 [QBI69916.1]; EX350_22645 [QBI69892.1]; EX350_04095 [QBI66773.1]; EX350_03370 (fragment) [QBI70503.1]
GT4 (14): EX350_25330 [QBI70382.1]; EX350_01505 [QBI66316.1]; EX350_01110 (MshA) [QBI66247.1]; EX350_05100 [QBI66954.1]; EX350_17425 [QBI69073.1]; EX350_12775 [QBI68268.1]; EX350_18035 [QBI69177.1]; EX350_04100 [QBI66774.1]; EX350_11115 [QBI67996.1]; EX350_16330 (GlgA) [QBI68875.1]; EX350_04185 [QBI66790.1]; EX350_13405 [QBI68381.1]; EX350_17465 [QBI69080.1]; EX350_06995 [QBI67282.1]
GT9 (2): EX350_04075 [QBI70511.2]; EX350_04055 [QBI66766.1]
GT20 (1): EX350_20770 [QBI69568.1]
GT28 (1): EX350_12630 (MurG) [QBI68241.1]
GT35 (1): EX350_15490 [QBI68738.1]
GT39 (1): EX350_17520 [QBI69091.1]
GT51 (2): EX350_23415 [QBI70029.1]; EX350_21685 [QBI69731.1]
GT53 (3): EX350_22690 [QBI69900.1]; EX350_22715 [QBI69905.1]; EX350_22710 [QBI69904.1]
GT81 (1): EX350_16350 [QBI68879.1]
GT83 (2): EX350_08695 [QBI67583.1]; EX350_00140 [QBI66072.1]
GT85 (1): EX350_22685 [QBI69899.1]
GT87 (2): EX350_12740 [QBI68261.1]; EX350_16620 [QBI68929.1]
GT89 (1): EX350_22770 [QBI70846.1]
GT119 (2): EX350_12635 (FtsW) [QBI68242.1]; EX350_23665 [QBI70075.1]
GTnc (2): EX350_17430 [QBI70742.1]; EX350_04105 [QBI70512.2]
CE1 (4): EX350_10805 [QBI67943.1]; EX350_22765 [QBI69914.1]; EX350_22760 [QBI70845.1]; EX350_24620 [QBI70248.1]
CE4 (1): EX350_17000 [QBI68998.1]
CE5 (10): EX350_22100 [QBI69801.1]; EX350_11185 [QBI68010.1]; EX350_03115 [QBI70497.1]; EX350_24430 [QBI70213.1]; EX350_10140 [QBI67820.1]; EX350_13285 [QBI68360.1]; EX350_23755 [QBI70092.1]; EX350_02525 [QBI66493.1]; EX350_11095 [QBI67992.1]; EX350_02520 [QBI70490.1]
CE9 (1): EX350_02980 (NagA) [QBI66572.1]
CE14 (2): EX350_16560 (MshB) [QBI68918.1]; EX350_17060 (McA) [QBI69009.1]
CBM2 (1): EX350_11335 [QBI68033.1]
CBM48+GH13 (4): EX350_08335 (GlgX) [QBI67519.1]; EX350_04010 (GlgX) [QBI66759.1]; EX350_08325 (TreZ) [QBI67517.1]; EX350_15500 (GlgB) [QBI68740.1]